Purine nucleoside salvage in Shouchella lehensis G1

Class: Purine metabolism. Proteins placed by automatic annotation (unreviewed entries).

Member: purine-nucleoside phosphorylase (EC 2.4.2.1). Genes: BleG1_0535 (A0A060LXY3)
  a purine 2'-deoxy-D-ribonucleoside + phosphate = a purine nucleobase + 2-deoxy-alpha-D-ribose 1-phosphate [RHEA:36431]
